Molybdopterin biosynthesis in Fasciola gigantica

Class: Cofactor biosynthesis. Proteins placed by automatic annotation (unreviewed entries).

Other members. Genes: FGIG_12274 (A0A504YHU7)
